A KEGG organism pathway
Organism: Manihot esculenta (cassava) (Eukaryotes > Plants > Eudicots > Spurge family)
Projected from a reference pathway through KEGG orthologs, so not all of it need apply to this organism.

Reaction sequence 1:
Step 1: Phytyl diphosphate + Homogentisate => 2-Methyl-6-phytylquinol. Phytyl diphosphate + Homogentisate <=> 2-Methyl-6-phytylquinol + Diphosphate + CO2 (R07500, EC 2.5.1.115). Catalysed by homogentisate phytyltransferase / homogentisate geranylgeranyltransferase: 110603510, 110617361.
Step 2: 2-Methyl-6-phytylquinol => 2,3-Dimethyl-5-phytylquinol. 2-Methyl-6-phytylquinol + S-Adenosyl-L-methionine <=> 2,3-Dimethyl-5-phytylquinol + S-Adenosyl-L-homocysteine (R07501, EC 2.1.1.295). Catalysed by MPBQ/MSBQ methyltransferase: 110615165, 110602226, 110611451.
Step 3: 2,3-Dimethyl-5-phytylquinol <=> gamma-Tocopherol (R07502, EC 5.5.1.24). Catalysed by tocopherol cyclase: 110603804.
Step 4: gamma-Tocopherol => alpha-Tocopherol. S-Adenosyl-L-methionine + gamma-Tocopherol <=> S-Adenosyl-L-homocysteine + alpha-Tocopherol (R07236, EC 2.1.1.95). Catalysed by tocopherol O-methyltransferase: 110619928.
Step 5: From the product of step 1: 2-Methyl-6-phytylquinol <=> delta-Tocopherol (R07503, EC 5.5.1.24). Catalysed by tocopherol cyclase: 110603804.
Step 6: delta-Tocopherol => beta-Tocopherol. delta-Tocopherol + S-Adenosyl-L-methionine <=> beta-Tocopherol + S-Adenosyl-L-homocysteine (R07504, EC 2.1.1.95). Catalysed by tocopherol O-methyltransferase: 110619928.
Step 7: From the substrate of step 1: Geranylgeranyl diphosphate + Homogentisate => 6-Geranylgeranyl-2-methylbenzene-1,4-diol. Geranylgeranyl diphosphate + Homogentisate <=> Diphosphate + 6-Geranylgeranyl-2-methylbenzene-1,4-diol + CO2 (R10708, EC 2.5.1.116). Catalysed by homogentisate phytyltransferase / homogentisate geranylgeranyltransferase: 110603510, 110617361.
Step 8: 6-Geranylgeranyl-2-methylbenzene-1,4-diol => 6-Geranylgeranyl-2,3-dimethylbenzene-1,4-diol. S-Adenosyl-L-methionine + 6-Geranylgeranyl-2-methylbenzene-1,4-diol <=> S-Adenosyl-L-homocysteine + 6-Geranylgeranyl-2,3-dimethylbenzene-1,4-diol (R10710, EC 2.1.1.295). Catalysed by MPBQ/MSBQ methyltransferase: 110615165, 110602226, 110611451.
Step 9: 6-Geranylgeranyl-2,3-dimethylbenzene-1,4-diol => gamma-Tocotrienol. gamma-Tocotrienol <=> 6-Geranylgeranyl-2,3-dimethylbenzene-1,4-diol (R10624, EC 5.5.1.24). Catalysed by tocopherol cyclase: 110603804.
Step 10: gamma-Tocotrienol => alpha-Tocotrienol. S-Adenosyl-L-methionine + gamma-Tocotrienol <=> S-Adenosyl-L-homocysteine + alpha-Tocotrienol (R10491, EC 2.1.1.95). Catalysed by tocopherol O-methyltransferase: 110619928.
Step 11: From the product of step 7: 6-Geranylgeranyl-2-methylbenzene-1,4-diol => delta-Tocotrienol. delta-Tocotrienol <=> 6-Geranylgeranyl-2-methylbenzene-1,4-diol (R10623, EC 5.5.1.24). Catalysed by tocopherol cyclase: 110603804.
Step 12: delta-Tocotrienol => beta-Tocotrienol. S-Adenosyl-L-methionine + delta-Tocotrienol <=> S-Adenosyl-L-homocysteine + beta-Tocotrienol (R10492, EC 2.1.1.95). Catalysed by tocopherol O-methyltransferase: 110619928.

Reaction sequence 2 (genes listed for only part of it):
Step 1: Chorismate <=> Isochorismate (R01717, EC 5.4.4.2). Catalysed by menaquinone-specific isochorismate synthase: 110630691; isochorismate synthase / 2-succinyl-5-enolpyruvyl-6-hydroxy-3-cyclohexene-1-carboxylate synthase / 2-succinyl-6-hydroxy-2,4-cyclohexadiene-1-carboxylate synthase / o-succinylbenzoate synthase: 110599831.
Step 2: Isochorismate => 2-Succinyl-5-enolpyruvyl-6-hydroxy-3-cyclohexene-1-carboxylate. Isochorismate + 2-Oxoglutarate <=> 2-Succinyl-5-enolpyruvyl-6-hydroxy-3-cyclohexene-1-carboxylate + CO2 (R08165, EC 2.2.1.9). Catalysed by isochorismate synthase / 2-succinyl-5-enolpyruvyl-6-hydroxy-3-cyclohexene-1-carboxylate synthase / 2-succinyl-6-hydroxy-2,4-cyclohexadiene-1-carboxylate synthase / o-succinylbenzoate synthase: 110599831.
Step 3: 2-Succinyl-5-enolpyruvyl-6-hydroxy-3-cyclohexene-1-carboxylate => (1R,6R)-6-Hydroxy-2-succinylcyclohexa-2,4-diene-1-carboxylate. 2-Succinyl-5-enolpyruvyl-6-hydroxy-3-cyclohexene-1-carboxylate <=> (1R,6R)-6-Hydroxy-2-succinylcyclohexa-2,4-diene-1-carboxylate + Pyruvate (R08166, EC 4.2.99.20). Catalysed by isochorismate synthase / 2-succinyl-5-enolpyruvyl-6-hydroxy-3-cyclohexene-1-carboxylate synthase / 2-succinyl-6-hydroxy-2,4-cyclohexadiene-1-carboxylate synthase / o-succinylbenzoate synthase: 110599831.
Step 4: (1R,6R)-6-Hydroxy-2-succinylcyclohexa-2,4-diene-1-carboxylate => 2-Succinylbenzoate. 2-Succinylbenzoate + H2O <=> (1R,6R)-6-Hydroxy-2-succinylcyclohexa-2,4-diene-1-carboxylate (R04031, EC 4.2.1.113). Catalysed by isochorismate synthase / 2-succinyl-5-enolpyruvyl-6-hydroxy-3-cyclohexene-1-carboxylate synthase / 2-succinyl-6-hydroxy-2,4-cyclohexadiene-1-carboxylate synthase / o-succinylbenzoate synthase: 110599831.
Step 5: 2-Succinylbenzoate => 2-Succinylbenzoyl-CoA. ATP + 2-Succinylbenzoate + CoA <=> AMP + Diphosphate + 2-Succinylbenzoyl-CoA (R04030, EC 6.2.1.26). Catalysed by o-succinylbenzoate---CoA ligase: 110610590.
Step 6: 2-Succinylbenzoyl-CoA <=> 1,4-Dihydroxy-2-naphthoyl-CoA. 2-Succinylbenzoyl-CoA <=> 1,4-Dihydroxy-2-naphthoyl-CoA + H2O (R07263, EC 4.1.3.36). Catalysed by naphthoate synthase: 110629336.
Step 7: 1,4-Dihydroxy-2-naphthoyl-CoA => 1,4-Dihydroxy-2-naphthoate. 1,4-Dihydroxy-2-naphthoyl-CoA + H2O <=> 1,4-Dihydroxy-2-naphthoate + CoA (R07262, EC 3.1.2.28). Catalysed by 1,4-dihydroxy-2-naphthoyl-CoA hydrolase: 110611987.
Step 8: 1,4-Dihydroxy-2-naphthoate => 2-Carboxy-1,4-naphthoquinone. Reaction R12254. No gene is listed for this step.
Step 9: 2-Carboxy-1,4-naphthoquinone + Phytyl diphosphate => 2-Phytyl-1,4-naphthoquinone. Phytyl diphosphate + 2-Carboxy-1,4-naphthoquinone <=> 2-Phytyl-1,4-naphthoquinone + Diphosphate + CO2 (R12255, EC 2.5.1.130). Catalysed by 2-carboxy-1,4-naphthoquinone phytyltransferase: 110618461.
Step 10: 2-Phytyl-1,4-naphthoquinone => Demethylphylloquinol. 2-Phytyl-1,4-naphthoquinone + NADPH + H+ <=> Demethylphylloquinol + NADP+ (R11061, EC 1.6.5.12). Catalysed by demethylphylloquinone reductase: 110624194.
Step 11: Demethylphylloquinol => Phylloquinol. Demethylphylloquinol + S-Adenosyl-L-methionine <=> Phylloquinol + S-Adenosyl-L-homocysteine (R04994, EC 2.1.1.329). Catalysed by demethylphylloquinol methyltransferase: 110629107, 110628266.

Reaction sequence 3:
Step 1: Homogentisate + all-trans-Nonaprenyl diphosphate => 2-Methyl-6-solanyl-1,4-benzoquinol. Homogentisate + all-trans-Nonaprenyl diphosphate <=> 2-Methyl-6-solanyl-1,4-benzoquinol + Diphosphate + CO2 (R08782, EC 2.5.1.117). Catalysed by homogentisate solanesyltransferase: 110621278.
Step 2: 2-Methyl-6-solanyl-1,4-benzoquinol => Plastoquinol-9. S-Adenosyl-L-methionine + 2-Methyl-6-solanyl-1,4-benzoquinol <=> S-Adenosyl-L-homocysteine + Plastoquinol-9 (R10709, EC 2.1.1.295). Catalysed by MPBQ/MSBQ methyltransferase: 110615165, 110602226, 110611451.

Reaction sequence 4 (genes listed for only part of it):
Step 1: 4-Hydroxybenzoate + all-trans-Polyprenyl diphosphate => 4-Hydroxy-3-polyprenylbenzoate. all-trans-Polyprenyl diphosphate + 4-Hydroxybenzoate <=> 4-Hydroxy-3-polyprenylbenzoate + Diphosphate (R05000, EC 2.5.1.39). Catalysed by 4-hydroxybenzoate polyprenyltransferase: 110626153.
Step 2: 4-Hydroxy-3-polyprenylbenzoate => 3,4-Dihydroxy-5-polyprenylbenzoate. 4-Hydroxy-3-polyprenylbenzoate + 2 Reduced [2Fe-2S] ferredoxin + Oxygen + 2 H+ <=> 3,4-Dihydroxy-5-polyprenylbenzoate + 2 Oxidized [2Fe-2S] ferredoxin + H2O (R08770, EC 1.14.15.45). Catalysed by 4-hydroxy-3-polyprenylbenzoate 5-hydroxylase / 2-methoxy-6-polyprenylphenol 4-hydroxylase: 110612007.
Step 3: 3,4-Dihydroxy-5-polyprenylbenzoate => 3-Methoxy-4-hydroxy-5-polyprenylbenzoate. 3,4-Dihydroxy-5-polyprenylbenzoate + S-Adenosyl-L-methionine <=> 3-Methoxy-4-hydroxy-5-polyprenylbenzoate + S-Adenosyl-L-homocysteine (R08771, EC 2.1.1.114). Catalysed by polyprenyldihydroxybenzoate methyltransferase / 3-demethylubiquinol 3-O-methyltransferase: 110605603, 110627749.
Step 4: 3-Methoxy-4-hydroxy-5-polyprenylbenzoate => 2-Polyprenyl-6-methoxyphenol. 3-Methoxy-4-hydroxy-5-polyprenylbenzoate <=> 2-Polyprenyl-6-methoxyphenol + CO2 (R08772, EC 4.1.1.130). Catalysed by 4-hydroxy-3-methoxy-5-polyprenylbenzoate decarboxylase: 110614260.
Step 5: 2-Polyprenyl-6-methoxyphenol => 2-Methoxy-6-all-trans-polyprenyl-1,4-benzoquinol. 2-Polyprenyl-6-methoxyphenol + 2 Reduced [2Fe-2S] ferredoxin + Oxygen + 2 H+ <=> 2-Methoxy-6-all-trans-polyprenyl-1,4-benzoquinol + 2 Oxidized [2Fe-2S] ferredoxin + H2O (R13426, EC 1.14.15.46). Catalysed by 4-hydroxy-3-polyprenylbenzoate 5-hydroxylase / 2-methoxy-6-polyprenylphenol 4-hydroxylase: 110612007.
Step 6: 2-Methoxy-6-all-trans-polyprenyl-1,4-benzoquinol => 5-Methoxy-2-methyl-3-(all-trans-polyprenyl)benzene-1,4-diol. S-Adenosyl-L-methionine + 2-Methoxy-6-all-trans-polyprenyl-1,4-benzoquinol <=> S-Adenosyl-L-homocysteine + 5-Methoxy-2-methyl-3-(all-trans-polyprenyl)benzene-1,4-diol (R09737, EC 2.1.1.201). Catalysed by 2-methoxy-6-polyprenyl-1,4-benzoquinol methylase: 110620049.
Step 7: 5-Methoxy-2-methyl-3-(all-trans-polyprenyl)benzene-1,4-diol <=> 2-Polyprenyl-3-methyl-6-methoxy-1,4-benzoquinone. Reaction R13456. No gene is listed for this step.
Step 8: 2-Polyprenyl-3-methyl-6-methoxy-1,4-benzoquinone => 2-Polyprenyl-3-methyl-5-hydroxy-6-methoxy-1,4-benzoquinone. Reaction R13408. No gene is listed for this step.
Step 9: 2-Polyprenyl-3-methyl-5-hydroxy-6-methoxy-1,4-benzoquinone <=> Ubiquinone. 2-Polyprenyl-3-methyl-5-hydroxy-6-methoxy-1,4-benzoquinone + S-Adenosyl-L-methionine <=> Ubiquinone + S-Adenosyl-L-homocysteine (R08781, EC 2.1.1.64). Catalysed by polyprenyldihydroxybenzoate methyltransferase / 3-demethylubiquinol 3-O-methyltransferase: 110605603, 110627749.

Further reactions:
* Phylloquinone => Phylloquinol. Phylloquinone + NADH + H+ <=> Phylloquinol + NAD+ (R03816, EC 1.6.5.2). Catalysed by NAD(P)H dehydrogenase (quinone): 110601932, 110614899, 110612127, 110604506, 110600759, 110603548, 110629156.
* Menaquinone => Menaquinol. Menaquinone + H+ + NADH <=> Menaquinol + NAD+ (R02964, EC 1.6.5.2). Catalysed by NAD(P)H dehydrogenase (quinone): 110601932, 110614899, 110612127, 110604506, 110600759, 110603548, 110629156.
* L-Tyrosine => 3-(4-Hydroxyphenyl)pyruvate. L-Tyrosine + 2-Oxoglutarate <=> 3-(4-Hydroxyphenyl)pyruvate + L-Glutamate (R00734, EC 2.6.1.5). Catalysed by tyrosine aminotransferase: 110612621, 110629029, 110627904, 110629311, 110611399.
* 3-(4-Hydroxyphenyl)pyruvate => Homogentisate. 3-(4-Hydroxyphenyl)pyruvate + Oxygen <=> Homogentisate + CO2 (R02521, EC 1.13.11.27). Catalysed by 4-hydroxyphenylpyruvate dioxygenase: 110609376.
* 4-Coumarate => p-Coumaroyl-CoA. ATP + 4-Coumarate + CoA <=> AMP + Diphosphate + p-Coumaroyl-CoA (R01616, EC 6.2.1.12). Catalysed by 4-coumarate--CoA ligase: 110626457, 110613764, 110613898, 110621415, 110628924, 110604632, 110622826, 110631250, 110622967, 110630473, 110616690, 110599826.
* 2-Hexaprenyl-3-methyl-5-hydroxy-6-methoxy-1,4-benzoquinone => Ubiquinone. 2-Hexaprenyl-3-methyl-5-hydroxy-6-methoxy-1,4-benzoquinone + S-Adenosyl-L-methionine <=> Ubiquinone-6 + S-Adenosyl-L-homocysteine (R02175, EC 2.1.1.64). Catalysed by polyprenyldihydroxybenzoate methyltransferase / 3-demethylubiquinol 3-O-methyltransferase: 110605603, 110627749.
* trans-Cinnamate => 4-Coumarate. trans-Cinnamate + [Reduced NADPH---hemoprotein reductase] + Oxygen <=> 4-Coumarate + [Oxidized NADPH---hemoprotein reductase] + H2O (R02253, EC 1.14.14.91). Catalysed by trans-cinnamate 4-monooxygenase: 110606554, 110608744.
* S-Adenosyl-L-methionine + 3-Demethylubiquinone-9 <=> S-Adenosyl-L-homocysteine + Ubiquinone-9 (R07235, EC 2.1.1.64). Catalysed by polyprenyldihydroxybenzoate methyltransferase / 3-demethylubiquinol 3-O-methyltransferase: 110605603, 110627749.
* 2-Polyprenyl-6-methoxyphenol + Oxygen <=> 2-Polyprenyl-6-methoxy-1,4-benzoquinone + H2O (R08773, EC 1.14.13.-). Catalysed by 4-hydroxy-3-polyprenylbenzoate 5-hydroxylase / 2-methoxy-6-polyprenylphenol 4-hydroxylase: 110612007.
* 2-Polyprenyl-6-methoxy-1,4-benzoquinone + S-Adenosyl-L-methionine <=> 2-Polyprenyl-3-methyl-6-methoxy-1,4-benzoquinone + S-Adenosyl-L-homocysteine (R08774). Catalysed by 2-methoxy-6-polyprenyl-1,4-benzoquinol methylase: 110620049.

The pathway described above: Ubiquinone and other terpenoid-quinone biosynthesis - Manihot esculenta (cassava)
KEGG pathway mesc00130
Class: Metabolism > Metabolism of cofactors and vitamins

Modules complete in this genome:
* Tocopherol/tocotorienol biosynthesis, homogentisate + phytyl/geranylgeranyl-PP => tocopherol/tocotorienol (M00112)
* Phylloquinone biosynthesis, chorismate (+ phytyl-PP) => phylloquinol (M00932)
* Plastoquinone biosynthesis, homogentisate + solanesyl-PP => plastoquinol (M00933)
